# Selenocompound metabolism - Anaerotignum propionicum
KEGG pathway cpro00450
Organism: Anaerotignum propionicum (Prokaryotes > Bacteria > Clostridia > Anaerotignum)
The steps and any description are KEGG's general ones. This genome's genes are matched to them by orthology.
Class: Metabolism > Metabolism of other amino acids

## Reactions
- L-Selenocystathionine => Selenohomocysteine. L-Selenocystathionine + H2O <=> Selenohomocysteine + Ammonia + Pyruvate (R04941, EC 4.4.1.13). Catalysed by cysteine-S-conjugate beta-lyase: metC (CPRO_10190).
- L-Selenomethionine => Methaneselenol. L-Selenomethionine + H2O <=> Methaneselenol + Ammonia + 2-Oxobutanoate (R04770, EC 4.4.1.11). Catalysed by methionine-gamma-lyase: mdeA_1 (CPRO_06450).
- L-Selenomethionine => Selenomethionyl-tRNA(Met). ATP + L-Selenomethionine + tRNA(Met) <=> AMP + Diphosphate + Selenomethionyl-tRNA(Met) (R04773, EC 6.1.1.10). Catalysed by methionyl-tRNA synthetase: metG (CPRO_02430).
- Selenite => Hydrogen selenide. Hydrogen selenide + 3 NADP+ + 3 H2O <=> Selenite + 3 NADPH + 5 H+ (R03596, EC 1.8.1.9). Catalysed by thioredoxin reductase (NADPH): trxB (CPRO_20500).
- Methylselenic acid => Methaneselenol. 2 NADPH + 2 H+ + Methylselenic acid <=> 2 NADP+ + 2 H2O + Methaneselenol (R09372, EC 1.8.1.9). Catalysed by thioredoxin reductase (NADPH): trxB.
